Mycobactin biosynthesis in Corynebacterium glyciniphilum AJ 3170

Class: Siderophore biosynthesis. Proteins placed by automatic annotation (unreviewed entries).

Other members. Genes: CGLY_03600 (X5DJA6), CGLY_03580 (X5DPF0)
